Organism: Homo sapiens

Components:
WDHD1 (WD repeat and HMG-box DNA-binding protein 1, UniProt O75717)
NUP50 (Nuclear pore complex protein Nup50, UniProt Q9UKX7)

hu.MAP: huMAP3_08240.1
Evidence: machine learning method evidence used in automatic assertion (ECO:0008004)

Complex: Predicted complex NUP50-WDHD1
Complex Portal accession: CPX-12662